Organism: Cucumis melo
Source: PlantRegMap
Method: promoter scan with the factor's binding motif, no further support

Genes with the motif in their promoter (1143):
MELO3C025773 MELO3C026192 MELO3C006059 MELO3C023827 MELO3C010789 MELO3C014768 MELO3C005367 MELO3C015762 MELO3C005785 MELO3C007330 MELO3C007248 MELO3C017722 MELO3C014881 MELO3C009168 MELO3C010329 MELO3C011799 MELO3C003517 MELO3C009431 MELO3C002301 MELO3C009758 MELO3C013440 MELO3C004380 MELO3C002541 MELO3C018773 MELO3C010812
MELO3C002460 MELO3C004556 MELO3C002083 MELO3C007824 MELO3C007655 MELO3C024539 MELO3C003751 MELO3C014587 MELO3C017114 MELO3C024527 MELO3C019543 MELO3C007358 MELO3C025201 MELO3C014430 MELO3C016232 MELO3C017149 MELO3C023856 MELO3C021090 MELO3C015026 MELO3C007886 MELO3C002033 MELO3C019290 MELO3C004515 MELO3C007507 MELO3C009845
MELO3C006308 MELO3C020978 MELO3C002406 MELO3C017347 MELO3C000425 MELO3C009355 MELO3C006704 MELO3C022538 MELO3C005655 MELO3C003186 MELO3C011954 MELO3C014347 MELO3C005290 MELO3C026536 MELO3C017569 MELO3C018778 MELO3C017590 MELO3C017936 MELO3C015556 MELO3C023664 MELO3C012526 MELO3C009389 MELO3C020930 MELO3C016385 MELO3C022849
MELO3C007926 MELO3C005894 MELO3C004862 MELO3C015547 MELO3C018729 MELO3C023359 MELO3C012003 MELO3C007729 MELO3C013885 MELO3C027297 MELO3C020541 MELO3C026399 MELO3C022903 MELO3C009920 MELO3C006566 MELO3C003230 MELO3C025852 MELO3C024228 MELO3C023076 MELO3C002324 MELO3C014127 MELO3C003572 MELO3C010901 MELO3C010545 MELO3C020474
MELO3C009613 MELO3C019567 MELO3C003083 MELO3C004040 MELO3C020037 MELO3C015627 MELO3C023869 MELO3C000147 MELO3C015450 MELO3C018027 MELO3C020135 MELO3C012256 MELO3C009971 MELO3C004663 MELO3C022327 MELO3C016624 MELO3C001396 MELO3C023598 MELO3C009960 MELO3C017611 MELO3C021392 MELO3C010944 MELO3C021557 MELO3C014282 MELO3C014639
MELO3C008816 MELO3C026840 MELO3C016922 MELO3C014734 MELO3C011122 MELO3C019377 MELO3C015946 MELO3C018724 MELO3C015174 MELO3C002154 MELO3C012284 MELO3C007398 MELO3C014043 MELO3C007441 MELO3C016917 MELO3C015878 MELO3C010486 MELO3C005404 MELO3C006656 MELO3C006407 MELO3C009285 MELO3C020101 MELO3C007652 MELO3C003412 MELO3C019506
MELO3C016973 MELO3C013370 MELO3C008365 MELO3C013690 MELO3C020199 MELO3C011174 MELO3C026543 MELO3C018734 MELO3C007798 MELO3C010934 MELO3C024751 MELO3C016899 MELO3C020357 MELO3C009219 MELO3C005663 MELO3C010614 MELO3C020597 MELO3C006556 MELO3C006941 MELO3C000221 MELO3C006398 MELO3C016920 MELO3C014662 MELO3C018740 MELO3C026180
MELO3C004293 MELO3C010230 MELO3C011775 MELO3C006934 MELO3C011955 MELO3C020582 MELO3C024080 MELO3C021380 MELO3C015306 MELO3C018005 MELO3C006476 MELO3C006993 MELO3C016941 MELO3C003024 MELO3C002038 MELO3C023540 MELO3C004216 MELO3C011167 MELO3C012601 MELO3C021696 MELO3C006931 MELO3C023394 MELO3C019008 MELO3C027050 MELO3C005809
MELO3C010511 MELO3C020614 MELO3C015825 MELO3C017417 MELO3C005437 MELO3C007605 MELO3C012870 MELO3C015615 MELO3C020296 MELO3C026691 MELO3C008991 MELO3C006920 MELO3C020838 MELO3C003327 MELO3C025750 MELO3C010474 MELO3C003150 MELO3C018482 MELO3C009691 MELO3C023408 MELO3C021923 MELO3C007668 MELO3C003575 MELO3C018711 MELO3C009273
MELO3C012587 MELO3C015938 MELO3C007146 MELO3C005312 MELO3C010833 MELO3C019138 MELO3C017014 MELO3C011923 MELO3C013494 MELO3C026356 MELO3C006710 MELO3C011778 MELO3C020341 MELO3C011489 MELO3C024885 MELO3C005725 MELO3C000993 MELO3C012101 MELO3C014315 MELO3C015939 MELO3C024162 MELO3C007555 MELO3C021242 MELO3C025069 MELO3C013681
MELO3C019617 MELO3C006984 MELO3C014195 MELO3C002334 MELO3C016845 MELO3C026186 MELO3C024869 MELO3C023765 MELO3C026320 MELO3C003867 MELO3C014509 MELO3C012377 MELO3C008130 MELO3C023145 MELO3C018930 MELO3C017946 MELO3C005235 MELO3C025888 MELO3C004139 MELO3C024239 MELO3C003819 MELO3C011987 MELO3C007924 MELO3C017097 MELO3C018420
MELO3C002306 MELO3C016007 MELO3C009412 MELO3C003880 MELO3C016542 MELO3C011280 MELO3C008550 MELO3C010307 MELO3C023038 MELO3C009035 MELO3C003264 MELO3C009381 MELO3C020002 MELO3C004860 MELO3C020948 MELO3C009260 MELO3C002450 MELO3C004700 MELO3C022348 MELO3C024823 MELO3C013632 MELO3C026789 MELO3C007889 MELO3C022592 MELO3C009361
MELO3C007801 MELO3C003956 MELO3C003332 MELO3C013683 MELO3C015995 MELO3C000510 MELO3C009303 MELO3C022765 MELO3C012045 MELO3C021292 MELO3C011448 MELO3C005466 MELO3C014049 MELO3C014916 MELO3C004583 MELO3C012104 MELO3C023728 MELO3C020291 MELO3C026230 MELO3C009318 MELO3C008095 MELO3C019246 MELO3C022130 MELO3C017396 MELO3C007419
MELO3C005462 MELO3C007261 MELO3C015936 MELO3C016741 MELO3C010082 MELO3C013395 MELO3C007271 MELO3C017178 MELO3C007385 MELO3C006757 MELO3C007838 MELO3C022154 MELO3C016181 MELO3C023507 MELO3C021940 MELO3C023256 MELO3C025892 MELO3C017749 MELO3C003344 MELO3C023499 MELO3C011275 MELO3C018670 MELO3C011868 MELO3C013453 MELO3C005441
MELO3C015663 MELO3C011276 MELO3C016901 MELO3C019285 MELO3C009000 MELO3C023562 MELO3C005674 MELO3C014596 MELO3C001955 MELO3C024491 MELO3C006105 MELO3C023244 MELO3C011422 MELO3C022193 MELO3C011143 MELO3C004610 MELO3C009430 MELO3C016614 MELO3C018961 MELO3C016626 MELO3C007742 MELO3C012810 MELO3C012238 MELO3C024483 MELO3C010117
MELO3C011281 MELO3C005666 MELO3C012564 MELO3C009946 MELO3C011629 MELO3C010929 MELO3C010644 MELO3C012452 MELO3C015535 MELO3C016843 MELO3C016220 MELO3C017950 MELO3C010919 MELO3C003644 MELO3C015030 MELO3C013855 MELO3C018023 MELO3C016184 MELO3C006852 MELO3C016887 MELO3C020219 MELO3C004633 MELO3C018169 MELO3C006075 MELO3C022421
MELO3C025208 MELO3C005054 MELO3C012896 MELO3C024473 MELO3C008299 MELO3C015326 MELO3C019701 MELO3C019030 MELO3C009631 MELO3C008817 MELO3C020840 MELO3C016666 MELO3C009771 MELO3C003795 MELO3C014271 MELO3C025029 MELO3C016004 MELO3C006607 MELO3C016136 MELO3C013082 MELO3C003359 MELO3C015228 MELO3C025122 MELO3C003706 MELO3C010118
MELO3C019963 MELO3C007195 MELO3C025332 MELO3C009282 MELO3C011865 MELO3C013523 MELO3C008870 MELO3C016072 MELO3C004603 MELO3C006843 MELO3C008231 MELO3C005410 MELO3C024792 MELO3C002716 MELO3C002295 MELO3C025005 MELO3C017741 MELO3C005591 MELO3C019271 MELO3C006547 MELO3C018969 MELO3C008983 MELO3C018436 MELO3C005045 MELO3C019890
MELO3C027280 MELO3C003688 MELO3C016335 MELO3C018579 MELO3C009141 MELO3C010924 MELO3C002067 MELO3C018415 MELO3C013163 MELO3C022347 MELO3C002035 MELO3C006525 MELO3C018291 MELO3C020917 MELO3C025710 MELO3C018146 MELO3C005757 MELO3C020465 MELO3C006893 MELO3C008217 MELO3C007739 MELO3C008429 MELO3C004605 MELO3C007287 MELO3C017256
MELO3C012510 MELO3C017812 MELO3C016017 MELO3C011926 MELO3C015207 MELO3C026577 MELO3C006077 MELO3C009230 MELO3C011593 MELO3C014209 MELO3C016386 MELO3C012389 MELO3C023342 MELO3C015408 MELO3C009453 MELO3C015337 MELO3C010404 MELO3C002956 MELO3C014174 MELO3C004761 MELO3C013654 MELO3C018956 MELO3C022113 MELO3C026550 MELO3C024206
MELO3C024362 MELO3C024587 MELO3C023434 MELO3C019365 MELO3C025165 MELO3C021196 MELO3C008242 MELO3C023528 MELO3C009046 MELO3C011942 MELO3C009127 MELO3C023662 MELO3C005763 MELO3C019019 MELO3C024853 MELO3C007516 MELO3C019893 MELO3C012136 MELO3C013019 MELO3C010608 MELO3C022650 MELO3C013203 MELO3C004707 MELO3C025599 MELO3C015868
MELO3C015395 MELO3C021091 MELO3C020007 MELO3C011265 MELO3C012624 MELO3C012665 MELO3C011044 MELO3C010916 MELO3C016956 MELO3C012785 MELO3C004003 MELO3C020894 MELO3C007956 MELO3C010713 MELO3C026997 MELO3C012265 MELO3C023490 MELO3C009550 MELO3C011284 MELO3C017646 MELO3C018560 MELO3C019809 MELO3C024392 MELO3C007091 MELO3C020246
MELO3C007673 MELO3C004194 MELO3C024969 MELO3C012866 MELO3C010224 MELO3C023879 MELO3C003879 MELO3C017351 MELO3C005557 MELO3C002175 MELO3C006505 MELO3C002198 MELO3C021274 MELO3C019175 MELO3C016006 MELO3C026293 MELO3C008082 MELO3C010371 MELO3C003869 MELO3C015700 MELO3C013797 MELO3C014330 MELO3C026102 MELO3C017731 MELO3C020530
MELO3C012013 MELO3C026241 MELO3C009522 MELO3C010252 MELO3C018174 MELO3C007077 MELO3C004075 MELO3C003292 MELO3C006301 MELO3C017483 MELO3C002727 MELO3C004229 MELO3C016915 MELO3C027171 MELO3C007768 MELO3C025738 MELO3C011591 MELO3C019750 MELO3C023058 MELO3C021447 MELO3C000278 MELO3C016005 MELO3C003653 MELO3C022842 MELO3C017195
MELO3C008275 MELO3C026913 MELO3C009245 MELO3C022019 MELO3C025905 MELO3C009787 MELO3C014888 MELO3C003291 MELO3C002772 MELO3C017580 MELO3C026749 MELO3C014145 MELO3C004642 MELO3C023086 MELO3C007552 MELO3C002615 MELO3C025722 MELO3C009126 MELO3C014867 MELO3C008845 MELO3C013057 MELO3C013983 MELO3C012398 MELO3C012968 MELO3C023775
MELO3C007432 MELO3C016498 MELO3C008443 MELO3C002028 MELO3C025532 MELO3C024341 MELO3C023241 MELO3C016861 MELO3C022315 MELO3C018811 MELO3C015111 MELO3C007505 MELO3C017042 MELO3C010620 MELO3C002320 MELO3C022192 MELO3C008428 MELO3C019221 MELO3C019346 MELO3C003476 MELO3C021281 MELO3C003502 MELO3C023717 MELO3C004866 MELO3C003479
MELO3C015449 MELO3C008946 MELO3C022961 MELO3C004837 MELO3C006089 MELO3C006880 MELO3C008033 MELO3C005408 MELO3C012493 MELO3C010936 MELO3C018602 MELO3C000280 MELO3C002778 MELO3C022728 MELO3C023245 MELO3C022273 MELO3C021952 MELO3C023131 MELO3C004214 MELO3C023979 MELO3C016438 MELO3C024327 MELO3C018306 MELO3C004772 MELO3C011364
MELO3C006054 MELO3C022179 MELO3C005588 MELO3C011812 MELO3C011767 MELO3C012428 MELO3C016743 MELO3C026763 MELO3C020562 MELO3C008398 MELO3C000459 MELO3C012189 MELO3C026185 MELO3C006831 MELO3C022505 MELO3C015147 MELO3C005879 MELO3C009198 MELO3C011015 MELO3C015763 MELO3C011073 MELO3C025466 MELO3C002513 MELO3C009323 MELO3C017808
MELO3C016641 MELO3C007813 MELO3C012154 MELO3C020963 MELO3C008773 MELO3C006482 MELO3C016995 MELO3C016104 MELO3C020290 MELO3C003371 MELO3C025272 MELO3C006032 MELO3C017402 MELO3C013429 MELO3C023871 MELO3C006068 MELO3C004421 MELO3C022591 MELO3C016536 MELO3C003489 MELO3C019226 MELO3C011365 MELO3C004486 MELO3C012078 MELO3C004701
MELO3C010889 MELO3C007596 MELO3C024366 MELO3C008405 MELO3C021362 MELO3C015411 MELO3C010632 MELO3C006486 MELO3C024909 MELO3C010177 MELO3C022231 MELO3C025890 MELO3C016601 MELO3C012171 MELO3C011087 MELO3C014085 MELO3C025454 MELO3C012252 MELO3C002741 MELO3C011995 MELO3C000542 MELO3C024937 MELO3C014202 MELO3C026723 MELO3C005500
MELO3C015509 MELO3C012536 MELO3C011990 MELO3C017091 MELO3C023075 MELO3C010501 MELO3C015774 MELO3C000474 MELO3C013500 MELO3C003603 MELO3C003671 MELO3C011084 MELO3C012292 MELO3C023828 MELO3C014083 MELO3C022422 MELO3C004219 MELO3C017269 MELO3C014451 MELO3C025848 MELO3C020153 MELO3C026252 MELO3C025709 MELO3C002660 MELO3C003324
MELO3C008194 MELO3C009334 MELO3C022374 MELO3C010388 MELO3C010814 MELO3C017903 MELO3C008173 MELO3C020080 MELO3C008978 MELO3C014608 MELO3C007468 MELO3C021641 MELO3C003098 MELO3C027186 MELO3C024982 MELO3C014009 MELO3C012073 MELO3C023804 MELO3C007690 MELO3C018726 MELO3C003488 MELO3C017501 MELO3C014676 MELO3C007735 MELO3C020118
MELO3C003785 MELO3C002572 MELO3C012314 MELO3C009055 MELO3C012836 MELO3C012927 MELO3C000219 MELO3C026428 MELO3C007347 MELO3C009121 MELO3C017255 MELO3C019718 MELO3C019125 MELO3C022316 MELO3C011469 MELO3C012293 MELO3C007336 MELO3C024820 MELO3C003220 MELO3C014575 MELO3C005625 MELO3C021245 MELO3C002036 MELO3C015539 MELO3C025771
MELO3C024346 MELO3C011200 MELO3C020601 MELO3C019055 MELO3C019228 MELO3C011730 MELO3C027144 MELO3C024645 MELO3C003075 MELO3C012001 MELO3C018793 MELO3C006362 MELO3C006755 MELO3C008236 MELO3C007486 MELO3C017136 MELO3C006490 MELO3C023466 MELO3C019497 MELO3C005782 MELO3C013379 MELO3C003522 MELO3C013777 MELO3C012646 MELO3C011336
MELO3C015518 MELO3C022900 MELO3C006726 MELO3C025547 MELO3C011154 MELO3C019983 MELO3C020753 MELO3C018454 MELO3C018485 MELO3C005921 MELO3C019761 MELO3C016754 MELO3C023446 MELO3C003282 MELO3C007232 MELO3C012847 MELO3C011299 MELO3C018914 MELO3C014401 MELO3C008318 MELO3C020941 MELO3C010778 MELO3C010839 MELO3C023474 MELO3C006206
MELO3C022136 MELO3C017840 MELO3C012628 MELO3C006769 MELO3C002388 MELO3C012788 MELO3C020813 MELO3C005871 MELO3C006715 MELO3C007653 MELO3C005914 MELO3C000489 MELO3C023903 MELO3C012818 MELO3C014528 MELO3C013353 MELO3C023309 MELO3C017498 MELO3C017171 MELO3C008681 MELO3C019130 MELO3C007423 MELO3C006374 MELO3C024241 MELO3C021942
MELO3C019673 MELO3C007774 MELO3C014821 MELO3C016886 MELO3C024175 MELO3C021868 MELO3C004868 MELO3C017095 MELO3C014489 MELO3C026375 MELO3C009418 MELO3C000507 MELO3C016889 MELO3C010911 MELO3C025358 MELO3C025259 MELO3C017230 MELO3C001973 MELO3C015934 MELO3C014384 MELO3C025206 MELO3C013801 MELO3C025711 MELO3C006499 MELO3C022064
MELO3C018767 MELO3C017792 MELO3C005109 MELO3C007822 MELO3C000090 MELO3C005517 MELO3C010142 MELO3C010401 MELO3C018937 MELO3C013303 MELO3C004856 MELO3C023606 MELO3C021465 MELO3C002247 MELO3C013931 MELO3C012971 MELO3C006891 MELO3C025600 MELO3C010937 MELO3C016401 MELO3C019215 MELO3C000284 MELO3C009187 MELO3C002151 MELO3C008566
MELO3C006557 MELO3C003426 MELO3C015566 MELO3C026598 MELO3C027346 MELO3C007769 MELO3C002147 MELO3C023110 MELO3C008669 MELO3C009626 MELO3C017529 MELO3C004104 MELO3C010248 MELO3C023453 MELO3C002763 MELO3C015076 MELO3C005241 MELO3C020918 MELO3C003716 MELO3C009864 MELO3C006139 MELO3C015436 MELO3C008684 MELO3C007749 MELO3C010305
MELO3C005405 MELO3C007294 MELO3C007256 MELO3C025901 MELO3C007297 MELO3C008214 MELO3C004846 MELO3C021367 MELO3C018395 MELO3C012986 MELO3C017061 MELO3C021383 MELO3C025967 MELO3C025537 MELO3C008880 MELO3C026915 MELO3C023465 MELO3C018748 MELO3C006468 MELO3C005297 MELO3C018934 MELO3C006605 MELO3C002381 MELO3C010157 MELO3C016945
MELO3C019913 MELO3C003629 MELO3C011696 MELO3C007546 MELO3C014361 MELO3C010537 MELO3C023889 MELO3C016550 MELO3C002490 MELO3C019185 MELO3C006344 MELO3C026931 MELO3C016659 MELO3C018817 MELO3C012907 MELO3C006983 MELO3C006285 MELO3C002346 MELO3C026741 MELO3C016827 MELO3C007047 MELO3C011716 MELO3C003895 MELO3C016785 MELO3C004062
MELO3C004147 MELO3C007559 MELO3C021098 MELO3C027252 MELO3C022372 MELO3C009640 MELO3C006196 MELO3C002253 MELO3C009713 MELO3C023399 MELO3C007013 MELO3C017863 MELO3C021378 MELO3C014103 MELO3C008147 MELO3C010478 MELO3C020773 MELO3C009176 MELO3C024047 MELO3C025084 MELO3C020229 MELO3C022281 MELO3C007391 MELO3C013173 MELO3C009881
MELO3C015884 MELO3C004195 MELO3C003077 MELO3C013458 MELO3C014283 MELO3C013444 MELO3C014180 MELO3C013865 MELO3C022364 MELO3C022654 MELO3C011165 MELO3C010314 MELO3C024271 MELO3C002584 MELO3C003965 MELO3C001987 MELO3C005469 MELO3C012306 MELO3C024711 MELO3C024846 MELO3C004553 MELO3C026655 MELO3C013910 MELO3C017680 MELO3C024240
MELO3C006402 MELO3C006544 MELO3C012534 MELO3C002055 MELO3C026018 MELO3C005338 MELO3C011014 MELO3C022057 MELO3C011902 MELO3C025729 MELO3C025316 MELO3C014249 MELO3C002136 MELO3C021171 MELO3C016813 MELO3C021178 MELO3C022715 MELO3C003484 MELO3C022302 MELO3C005370 MELO3C012803 MELO3C024128 MELO3C026384 MELO3C027196 MELO3C008080
MELO3C016155 MELO3C010088 MELO3C007805 MELO3C026001 MELO3C007348 MELO3C018554 MELO3C012044 MELO3C012029 MELO3C023648 MELO3C017312 MELO3C022382 MELO3C024284 MELO3C015790 MELO3C011682 MELO3C006086 MELO3C001993 MELO3C017176 MELO3C016767 MELO3C020114 MELO3C022081 MELO3C008715 MELO3C022502 MELO3C008058 MELO3C009455 MELO3C013905
MELO3C009498 MELO3C015474 MELO3C017500 MELO3C010407 MELO3C026545 MELO3C013811 MELO3C015579 MELO3C020326 MELO3C016703 MELO3C020560 MELO3C007409 MELO3C026011 MELO3C003577 MELO3C011573 MELO3C019633 MELO3C013333 MELO3C006643 MELO3C011144

Regulon: MELO3C013820 targets
